Butanoate metabolism - Ornithorhynchus anatinus (platypus)
KEGG pathway oaa00650
Organism: Ornithorhynchus anatinus (platypus) (Eukaryotes > Animals > Mammals > Monotremata)
Projected from a reference pathway through KEGG orthologs, so not all of it need apply to this organism.
Class: Metabolism > Carbohydrate metabolism

GABA (gamma-Aminobutyrate) shunt (module M00027, complete in this genome):
(1) L-Glutamate => 4-Aminobutanoate. L-Glutamate <=> 4-Aminobutanoate + CO2 (R00261, EC 4.1.1.15). Catalysed by glutamate decarboxylase: GAD2 (100075098), GAD1 (100077642).
(2) 4-Aminobutanoate <=> Succinate semialdehyde. 4-Aminobutanoate + 2-Oxoglutarate <=> Succinate semialdehyde + L-Glutamate (R01648, EC 2.6.1.19). Catalysed by 4-aminobutyrate aminotransferase / (S)-3-amino-2-methylpropionate transaminase: ABAT (100075373).
(3) Succinate semialdehyde => Succinate. Succinate semialdehyde + NAD+ + H2O <=> Succinate + NADH + H+ (R00713, EC 1.2.1.24). Catalysed by succinate-semialdehyde dehydrogenase: ALDH5A1 (114807396).

Ketone body biosynthesis, acetyl-CoA => acetoacetate/3-hydroxybutyrate/acetone (module M00088, partly present):
(1) Acetyl-CoA <=> Acetoacetyl-CoA. 2 Acetyl-CoA <=> CoA + Acetoacetyl-CoA (R00238, EC 2.3.1.9). Catalysed by acetyl-CoA C-acetyltransferase: ACAT1 (100077367), ACAT2 (100078952).
(2) Acetoacetyl-CoA + Acetyl-CoA => (S)-3-Hydroxy-3-methylglutaryl-CoA. (S)-3-Hydroxy-3-methylglutaryl-CoA + CoA <=> Acetyl-CoA + H2O + Acetoacetyl-CoA (R01978, EC 2.3.3.10). Catalysed by hydroxymethylglutaryl-CoA synthase: HMGCS1 (100075498), HMGCS2 (100092884).
(3) (S)-3-Hydroxy-3-methylglutaryl-CoA => Acetoacetate + Acetyl-CoA. (S)-3-Hydroxy-3-methylglutaryl-CoA <=> Acetyl-CoA + Acetoacetate (R01360, EC 4.1.3.4). Catalysed by hydroxymethylglutaryl-CoA lyase: 100082402.
(4) Acetoacetate <=> (R)-3-Hydroxybutanoate. (R)-3-Hydroxybutanoate + NAD+ <=> Acetoacetate + NADH + H+ (R01361, EC 1.1.1.30). Catalysed by 3-hydroxybutyrate dehydrogenase: BDH1 (100082234), BDH2 (100076108).
(5) From the product of step 3: Acetoacetate => Acetone. Reaction R01366. No gene is listed for this step.

Further reactions:
Acetoacetate <=> Acetoacetyl-CoA. Succinyl-CoA + Acetoacetate <=> Succinate + Acetoacetyl-CoA (R00410, EC 2.8.3.5). Catalysed by 3-oxoacid CoA-transferase: 100081839.
Acetoacetate => Acetoacetyl-CoA. ATP + Acetoacetate + CoA <=> AMP + Diphosphate + Acetoacetyl-CoA (R01357, EC 6.2.1.16). Catalysed by acetoacetyl-CoA synthetase: AACS (100076424).
Butanoyl-CoA => Crotonoyl-CoA. Butanoyl-CoA + FAD <=> FADH2 + Crotonoyl-CoA (R01175, EC 1.3.8.1). Catalysed by butyryl-CoA dehydrogenase: ACADS (100090404).
Butanoic acid => Butanoyl-CoA. ATP + Butanoic acid + CoA <=> AMP + Diphosphate + Butanoyl-CoA (R01176, EC 6.2.1.2). Catalysed by medium-chain acyl-CoA synthetase: ACSM5 (100089732), 100077223, 100076750.
Crotonoyl-CoA <=> (S)-3-Hydroxybutanoyl-CoA. (S)-3-Hydroxybutanoyl-CoA <=> Crotonoyl-CoA + H2O (R03026, EC 4.2.1.17). Catalysed by enoyl-CoA hydratase: ECHS1 (100082869); enoyl-CoA hydratase / 3-hydroxyacyl-CoA dehydrogenase / 3,2-trans-enoyl-CoA isomerase: EHHADH (100082172); enoyl-CoA hydratase / long-chain 3-hydroxyacyl-CoA dehydrogenase: HADHA (100077524).
(S)-3-Hydroxybutanoyl-CoA <=> Acetoacetyl-CoA. (S)-3-Hydroxybutanoyl-CoA + NAD+ <=> Acetoacetyl-CoA + NADH + H+ (R01975, EC 1.1.1.35). Catalysed by 3-hydroxyacyl-CoA dehydrogenase: HADH (100080904); enoyl-CoA hydratase / 3-hydroxyacyl-CoA dehydrogenase / 3,2-trans-enoyl-CoA isomerase: EHHADH.
2-Oxoglutarate => 2-Hydroxyglutarate. 2-Hydroxyglutarate + FAD <=> 2-Oxoglutarate + FADH2 (R03534, EC 1.1.99.2). Catalysed by 2-hydroxyglutarate dehydrogenase: L2HGDH (100084662).

Other genes on the map:
PDHA1 (100083539): pyruvate dehydrogenase E1 component subunit alpha [K00161; EC 1.2.4.1]
PDHB (100090171): pyruvate dehydrogenase E1 component subunit beta [K00162; EC 1.2.4.1]

Compounds on the reference map, across all species:
Pyruvate; Acetyl-CoA; L-Glutamate; 2-Oxoglutarate; Succinate; Succinyl-CoA; Fumarate; Methanol; Butanoyl-CoA; Acetoacetate; Acetone; Succinate semialdehyde; Butanoic acid; Acetoacetyl-CoA; 4-Aminobutanoate; (S)-3-Hydroxy-3-methylglutaryl-CoA; (R)-Malate; Diacetyl; (R)-Acetoin; Crotonoyl-CoA; 4-Hydroxybutanoic acid; (R)-3-Hydroxybutanoate; (S)-3-Hydroxybutanoyl-CoA; Maleic acid; Butanal; (S)-Acetoin; Propan-2-ol; Vinylacetyl-CoA; Glutaconyl-1-CoA; Butanoylphosphate; 2-Hydroxyglutarate; (R,R)-Butane-2,3-diol; (S,S)-Butane-2,3-diol; 2-Hydroxyglutaryl-CoA; (R)-3-Hydroxybutanoyl-CoA; (R)-3-((R)-3-Hydroxybutanoyloxy)butanoate; (S)-2-Acetolactate; 1-Butanol; Poly-beta-hydroxybutyrate; 3-Butynoate; 3-Butyn-1-al; 3-Butyn-1-ol; 4-Hydroxybutyryl-CoA; Methyl acetate; meso-2,3-Butanediol; Propane; Butane

Modules complete in this genome:
GABA (gamma-Aminobutyrate) shunt (M00027)

Related pathways:
Glycolysis / Gluconeogenesis; Citrate cycle (TCA cycle); Alanine, aspartate and glutamate metabolism; Arginine and proline metabolism; Pyruvate metabolism; Vitamin B6 metabolism
